Regulon: Kaladp0001s0060 targets (part 2 of 3)
Species: Kalanchoe laxiflora
Database: PlantRegMap
Method: promoter scan with the factor's binding motif, no further support

Genes with the motif in their promoter, continued:
Kaladp0039s0481, Kaladp0039s0484, Kaladp0039s0486, Kaladp0039s0490, Kaladp0039s0499, Kaladp0039s0516, Kaladp0039s0521, Kaladp0039s0522, Kaladp0039s0530, Kaladp0039s0532, Kaladp0039s0537, Kaladp0039s0541, Kaladp0039s0544, Kaladp0039s0562, Kaladp0039s0571, Kaladp0039s0572, Kaladp0039s0590, Kaladp0039s0619, Kaladp0039s0625, Kaladp0039s0632, Kaladp0039s0637, Kaladp0039s0651, Kaladp0039s0652, Kaladp0039s0654, Kaladp0039s0664,
Kaladp0039s0666, Kaladp0039s0692, Kaladp0039s0699, Kaladp0039s0700, Kaladp0039s0701, Kaladp0039s0716, Kaladp0039s0721, Kaladp0039s0736, Kaladp0039s0751, Kaladp0039s0770, Kaladp0039s0776, Kaladp0040s0009, Kaladp0040s0015, Kaladp0040s0027, Kaladp0040s0033, Kaladp0040s0035, Kaladp0040s0037, Kaladp0040s0046, Kaladp0040s0064, Kaladp0040s0072, Kaladp0040s0077, Kaladp0040s0081, Kaladp0040s0083, Kaladp0040s0085, Kaladp0040s0088,
Kaladp0040s0100, Kaladp0040s0113, Kaladp0040s0123, Kaladp0040s0124, Kaladp0040s0126, Kaladp0040s0131, Kaladp0040s0138, Kaladp0040s0139, Kaladp0040s0146, Kaladp0040s0149, Kaladp0040s0154, Kaladp0040s0160, Kaladp0040s0164, Kaladp0040s0169, Kaladp0040s0172, Kaladp0040s0176, Kaladp0040s0188, Kaladp0040s0196, Kaladp0040s0223, Kaladp0040s0237, Kaladp0040s0238, Kaladp0040s0245, Kaladp0040s0257, Kaladp0040s0291, Kaladp0040s0306,
Kaladp0040s0312, Kaladp0040s0313, Kaladp0040s0316, Kaladp0040s0329, Kaladp0040s0335, Kaladp0040s0352, Kaladp0040s0354, Kaladp0040s0359, Kaladp0040s0377, Kaladp0040s0382, Kaladp0040s0399, Kaladp0040s0418, Kaladp0040s0443, Kaladp0040s0470, Kaladp0040s0475, Kaladp0040s0484, Kaladp0040s0485, Kaladp0040s0489, Kaladp0040s0494, Kaladp0040s0499, Kaladp0040s0500, Kaladp0040s0503, Kaladp0040s0505, Kaladp0040s0515, Kaladp0040s0516,
Kaladp0040s0521, Kaladp0040s0534, Kaladp0040s0536, Kaladp0040s0542, Kaladp0040s0544, Kaladp0040s0551, Kaladp0040s0553, Kaladp0040s0565, Kaladp0040s0570, Kaladp0040s0574, Kaladp0040s0577, Kaladp0040s0590, Kaladp0040s0591, Kaladp0040s0604, Kaladp0040s0614, Kaladp0040s0617, Kaladp0040s0628, Kaladp0040s0647, Kaladp0040s0659, Kaladp0040s0672, Kaladp0040s0684, Kaladp0040s0692, Kaladp0040s0693, Kaladp0040s0697, Kaladp0040s0700,
Kaladp0040s0702, Kaladp0040s0708, Kaladp0040s0719, Kaladp0040s0745, Kaladp0040s0749, Kaladp0040s0751, Kaladp0041s0013, Kaladp0041s0021, Kaladp0041s0049, Kaladp0041s0050, Kaladp0041s0055, Kaladp0042s0002, Kaladp0042s0003, Kaladp0042s0037, Kaladp0042s0038, Kaladp0042s0053, Kaladp0042s0056, Kaladp0042s0062, Kaladp0042s0063, Kaladp0042s0067, Kaladp0042s0072, Kaladp0042s0092, Kaladp0042s0093, Kaladp0042s0097, Kaladp0042s0108,
Kaladp0042s0115, Kaladp0042s0116, Kaladp0042s0129, Kaladp0042s0142, Kaladp0042s0144, Kaladp0042s0145, Kaladp0042s0146, Kaladp0042s0148, Kaladp0042s0170, Kaladp0042s0171, Kaladp0042s0180, Kaladp0042s0181, Kaladp0042s0217, Kaladp0042s0220, Kaladp0042s0222, Kaladp0042s0225, Kaladp0042s0249, Kaladp0042s0269, Kaladp0042s0283, Kaladp0042s0284, Kaladp0042s0286, Kaladp0042s0290, Kaladp0042s0326, Kaladp0042s0340, Kaladp0042s0348,
Kaladp0042s0356, Kaladp0042s0366, Kaladp0042s0381, Kaladp0043s0009, Kaladp0043s0011, Kaladp0043s0017, Kaladp0043s0019, Kaladp0043s0022, Kaladp0043s0023, Kaladp0043s0025, Kaladp0043s0042, Kaladp0043s0066, Kaladp0043s0071, Kaladp0043s0075, Kaladp0043s0079, Kaladp0043s0097, Kaladp0043s0118, Kaladp0043s0131, Kaladp0043s0141, Kaladp0043s0142, Kaladp0043s0148, Kaladp0043s0165, Kaladp0043s0170, Kaladp0043s0184, Kaladp0043s0193,
Kaladp0043s0210, Kaladp0043s0213, Kaladp0043s0217, Kaladp0043s0222, Kaladp0043s0231, Kaladp0043s0238, Kaladp0043s0261, Kaladp0043s0270, Kaladp0043s0276, Kaladp0043s0282, Kaladp0043s0296, Kaladp0043s0302, Kaladp0043s0303, Kaladp0043s0305, Kaladp0043s0310, Kaladp0044s0005, Kaladp0044s0013, Kaladp0044s0019, Kaladp0044s0028, Kaladp0044s0040, Kaladp0044s0041, Kaladp0044s0068, Kaladp0044s0070, Kaladp0044s0071, Kaladp0044s0085,
Kaladp0044s0086, Kaladp0044s0088, Kaladp0044s0099, Kaladp0045s0004, Kaladp0045s0011, Kaladp0045s0012, Kaladp0045s0023, Kaladp0045s0026, Kaladp0045s0029, Kaladp0045s0037, Kaladp0045s0039, Kaladp0045s0042, Kaladp0045s0050, Kaladp0045s0057, Kaladp0045s0063, Kaladp0045s0074, Kaladp0045s0084, Kaladp0045s0088, Kaladp0045s0089, Kaladp0045s0092, Kaladp0045s0102, Kaladp0045s0130, Kaladp0045s0135, Kaladp0045s0140, Kaladp0045s0146,
Kaladp0045s0152, Kaladp0045s0163, Kaladp0045s0172, Kaladp0045s0179, Kaladp0045s0181, Kaladp0045s0203, Kaladp0045s0205, Kaladp0045s0217, Kaladp0045s0225, Kaladp0045s0227, Kaladp0045s0233, Kaladp0045s0236, Kaladp0045s0242, Kaladp0045s0243, Kaladp0045s0244, Kaladp0045s0258, Kaladp0045s0262, Kaladp0045s0263, Kaladp0045s0269, Kaladp0045s0308, Kaladp0045s0319, Kaladp0045s0327, Kaladp0045s0334, Kaladp0045s0337, Kaladp0045s0344,
Kaladp0045s0345, Kaladp0045s0349, Kaladp0045s0357, Kaladp0045s0367, Kaladp0045s0371, Kaladp0045s0378, Kaladp0045s0379, Kaladp0045s0381, Kaladp0045s0395, Kaladp0045s0408, Kaladp0045s0419, Kaladp0045s0432, Kaladp0045s0437, Kaladp0045s0442, Kaladp0045s0447, Kaladp0045s0448, Kaladp0045s0449, Kaladp0045s0450, Kaladp0045s0458, Kaladp0045s0459, Kaladp0045s0471, Kaladp0045s0475, Kaladp0045s0479, Kaladp0045s0490, Kaladp0045s0491,
Kaladp0045s0494, Kaladp0045s0497, Kaladp0045s0499, Kaladp0045s0504, Kaladp0045s0505, Kaladp0045s0521, Kaladp0045s0538, Kaladp0045s0539, Kaladp0046s0004, Kaladp0046s0005, Kaladp0046s0042, Kaladp0046s0065, Kaladp0046s0068, Kaladp0046s0084, Kaladp0046s0085, Kaladp0046s0095, Kaladp0046s0098, Kaladp0046s0109, Kaladp0046s0113, Kaladp0046s0114, Kaladp0046s0118, Kaladp0046s0125, Kaladp0046s0135, Kaladp0046s0145, Kaladp0046s0147,
Kaladp0046s0148, Kaladp0046s0149, Kaladp0046s0182, Kaladp0046s0190, Kaladp0046s0191, Kaladp0046s0198, Kaladp0046s0208, Kaladp0046s0215, Kaladp0046s0225, Kaladp0046s0229, Kaladp0046s0238, Kaladp0046s0239, Kaladp0046s0251, Kaladp0046s0258, Kaladp0046s0266, Kaladp0046s0268, Kaladp0046s0273, Kaladp0046s0280, Kaladp0046s0314, Kaladp0046s0317, Kaladp0046s0324, Kaladp0046s0326, Kaladp0046s0327, Kaladp0046s0331, Kaladp0046s0335,
Kaladp0046s0337, Kaladp0046s0345, Kaladp0047s0018, Kaladp0047s0021, Kaladp0047s0034, Kaladp0047s0036, Kaladp0047s0047, Kaladp0047s0051, Kaladp0047s0084, Kaladp0047s0099, Kaladp0047s0100, Kaladp0047s0101, Kaladp0047s0115, Kaladp0047s0116, Kaladp0047s0124, Kaladp0047s0132, Kaladp0047s0139, Kaladp0047s0145, Kaladp0047s0152, Kaladp0047s0161, Kaladp0047s0162, Kaladp0047s0178, Kaladp0047s0184, Kaladp0047s0189, Kaladp0047s0198,
Kaladp0047s0199, Kaladp0047s0201, Kaladp0047s0233, Kaladp0047s0255, Kaladp0047s0268, Kaladp0047s0272, Kaladp0047s0279, Kaladp0048s0001, Kaladp0048s0004, Kaladp0048s0024, Kaladp0048s0026, Kaladp0048s0029, Kaladp0048s0034, Kaladp0048s0040, Kaladp0048s0048, Kaladp0048s0049, Kaladp0048s0059, Kaladp0048s0068, Kaladp0048s0070, Kaladp0048s0072, Kaladp0048s0080, Kaladp0048s0095, Kaladp0048s0117, Kaladp0048s0129, Kaladp0048s0146,
Kaladp0048s0148, Kaladp0048s0163, Kaladp0048s0179, Kaladp0048s0181, Kaladp0048s0197, Kaladp0048s0199, Kaladp0048s0228, Kaladp0048s0253, Kaladp0048s0254, Kaladp0048s0258, Kaladp0048s0266, Kaladp0048s0273, Kaladp0048s0279, Kaladp0048s0283, Kaladp0048s0290, Kaladp0048s0300, Kaladp0048s0315, Kaladp0048s0318, Kaladp0048s0319, Kaladp0048s0322, Kaladp0048s0326, Kaladp0048s0337, Kaladp0048s0341, Kaladp0048s0343, Kaladp0048s0345,
Kaladp0048s0348, Kaladp0048s0372, Kaladp0048s0382, Kaladp0048s0390, Kaladp0048s0402, Kaladp0048s0404, Kaladp0048s0446, Kaladp0048s0453, Kaladp0048s0461, Kaladp0048s0464, Kaladp0048s0483, Kaladp0048s0500, Kaladp0048s0504, Kaladp0048s0506, Kaladp0048s0507, Kaladp0048s0509, Kaladp0048s0517, Kaladp0048s0520, Kaladp0048s0529, Kaladp0048s0534, Kaladp0048s0554, Kaladp0048s0569, Kaladp0048s0575, Kaladp0048s0589, Kaladp0048s0593,
Kaladp0048s0606, Kaladp0048s0607, Kaladp0048s0608, Kaladp0048s0610, Kaladp0048s0620, Kaladp0048s0631, Kaladp0048s0642, Kaladp0048s0643, Kaladp0048s0661, Kaladp0048s0664, Kaladp0048s0671, Kaladp0048s0672, Kaladp0048s0683, Kaladp0048s0690, Kaladp0048s0700, Kaladp0048s0702, Kaladp0048s0703, Kaladp0048s0709, Kaladp0048s0714, Kaladp0048s0737, Kaladp0048s0740, Kaladp0048s0744, Kaladp0048s0745, Kaladp0048s0748, Kaladp0048s0751,
Kaladp0048s0752, Kaladp0048s0755, Kaladp0048s0764, Kaladp0048s0765, Kaladp0048s0767, Kaladp0048s0773, Kaladp0048s0777, Kaladp0048s0788, Kaladp0048s0795, Kaladp0048s0796, Kaladp0048s0800, Kaladp0048s0808, Kaladp0048s0816, Kaladp0048s0826, Kaladp0048s0835, Kaladp0048s0843, Kaladp0048s0844, Kaladp0048s0846, Kaladp0048s0852, Kaladp0048s0854, Kaladp0048s0867, Kaladp0048s0872, Kaladp0048s0876, Kaladp0048s0877, Kaladp0048s0880,
Kaladp0048s0895, Kaladp0048s0924, Kaladp0048s0934, Kaladp0048s0938, Kaladp0048s0941, Kaladp0048s0950, Kaladp0048s0956, Kaladp0048s0957, Kaladp0048s0965, Kaladp0048s0971, Kaladp0048s0974, Kaladp0048s0975, Kaladp0049s0007, Kaladp0049s0010, Kaladp0049s0012, Kaladp0049s0028, Kaladp0049s0030, Kaladp0049s0031, Kaladp0049s0046, Kaladp0049s0055, Kaladp0049s0065, Kaladp0050s0002, Kaladp0050s0003, Kaladp0050s0004, Kaladp0050s0017,
Kaladp0050s0018, Kaladp0050s0020, Kaladp0050s0021, Kaladp0050s0023, Kaladp0050s0037, Kaladp0050s0040, Kaladp0050s0044, Kaladp0050s0049, Kaladp0050s0053, Kaladp0050s0061, Kaladp0050s0066, Kaladp0050s0071, Kaladp0050s0073, Kaladp0050s0093, Kaladp0050s0100, Kaladp0050s0108, Kaladp0050s0109, Kaladp0050s0111, Kaladp0050s0114, Kaladp0050s0116, Kaladp0050s0122, Kaladp0050s0125, Kaladp0050s0131, Kaladp0050s0157, Kaladp0050s0160,
Kaladp0050s0163, Kaladp0050s0170, Kaladp0050s0171, Kaladp0050s0177, Kaladp0050s0180, Kaladp0050s0186, Kaladp0050s0189, Kaladp0050s0216, Kaladp0050s0237, Kaladp0050s0238, Kaladp0050s0241, Kaladp0050s0260, Kaladp0050s0263, Kaladp0050s0275, Kaladp0050s0279, Kaladp0050s0283, Kaladp0050s0293, Kaladp0050s0294, Kaladp0050s0295, Kaladp0050s0301, Kaladp0050s0302, Kaladp0050s0315, Kaladp0050s0336, Kaladp0050s0344, Kaladp0050s0348,
Kaladp0050s0349, Kaladp0051s0001, Kaladp0051s0005, Kaladp0051s0016, Kaladp0051s0022, Kaladp0051s0030, Kaladp0051s0038, Kaladp0051s0043, Kaladp0051s0049, Kaladp0051s0057, Kaladp0051s0064, Kaladp0051s0070, Kaladp0051s0072, Kaladp0051s0075, Kaladp0052s0004, Kaladp0052s0012, Kaladp0052s0019, Kaladp0052s0023, Kaladp0052s0024, Kaladp0053s0012, Kaladp0053s0029, Kaladp0053s0030, Kaladp0053s0031, Kaladp0053s0033, Kaladp0053s0049,
Kaladp0053s0058, Kaladp0053s0067, Kaladp0053s0070, Kaladp0053s0074, Kaladp0053s0075, Kaladp0053s0089, Kaladp0053s0095, Kaladp0053s0102, Kaladp0053s0103, Kaladp0053s0107, Kaladp0053s0113, Kaladp0053s0117, Kaladp0053s0118, Kaladp0053s0124, Kaladp0053s0148, Kaladp0053s0176, Kaladp0053s0205, Kaladp0053s0224, Kaladp0053s0228, Kaladp0053s0264, Kaladp0053s0278, Kaladp0053s0281, Kaladp0053s0309, Kaladp0053s0311, Kaladp0053s0314,
Kaladp0053s0324, Kaladp0053s0334, Kaladp0053s0341, Kaladp0053s0380, Kaladp0053s0385, Kaladp0053s0415, Kaladp0053s0418, Kaladp0053s0426, Kaladp0053s0429, Kaladp0053s0434, Kaladp0053s0445, Kaladp0053s0446, Kaladp0053s0463, Kaladp0053s0476, Kaladp0053s0482, Kaladp0053s0485, Kaladp0053s0488, Kaladp0053s0502, Kaladp0053s0527, Kaladp0053s0533, Kaladp0053s0534, Kaladp0053s0556, Kaladp0053s0566, Kaladp0053s0568, Kaladp0053s0569,
Kaladp0053s0575, Kaladp0053s0576, Kaladp0053s0577, Kaladp0053s0581, Kaladp0053s0582, Kaladp0053s0584, Kaladp0053s0586, Kaladp0053s0605, Kaladp0053s0608, Kaladp0053s0619, Kaladp0053s0620, Kaladp0053s0623, Kaladp0053s0633, Kaladp0053s0634, Kaladp0053s0651, Kaladp0053s0657, Kaladp0053s0658, Kaladp0053s0665, Kaladp0053s0672, Kaladp0053s0697, Kaladp0053s0698, Kaladp0054s0022, Kaladp0054s0023, Kaladp0054s0025, Kaladp0054s0031,
Kaladp0054s0032, Kaladp0054s0036, Kaladp0054s0037, Kaladp0054s0039, Kaladp0054s0047, Kaladp0054s0051, Kaladp0054s0053, Kaladp0054s0063, Kaladp0054s0069, Kaladp0054s0072, Kaladp0054s0077, Kaladp0055s0002, Kaladp0055s0025, Kaladp0055s0031, Kaladp0055s0042, Kaladp0055s0043, Kaladp0055s0053, Kaladp0055s0055, Kaladp0055s0060, Kaladp0055s0075, Kaladp0055s0079, Kaladp0055s0080, Kaladp0055s0083, Kaladp0055s0087, Kaladp0055s0096,
Kaladp0055s0103, Kaladp0055s0105, Kaladp0055s0111, Kaladp0055s0114, Kaladp0055s0124, Kaladp0055s0138, Kaladp0055s0141, Kaladp0055s0144, Kaladp0055s0145, Kaladp0055s0146, Kaladp0055s0148, Kaladp0055s0149, Kaladp0055s0152, Kaladp0055s0159, Kaladp0055s0165, Kaladp0055s0176, Kaladp0055s0179, Kaladp0055s0180, Kaladp0055s0181, Kaladp0055s0184, Kaladp0055s0202, Kaladp0055s0223, Kaladp0055s0239, Kaladp0055s0244, Kaladp0055s0251,
Kaladp0055s0297, Kaladp0055s0298, Kaladp0055s0304, Kaladp0055s0311, Kaladp0055s0312, Kaladp0055s0316, Kaladp0055s0322, Kaladp0055s0346, Kaladp0055s0347, Kaladp0055s0352, Kaladp0055s0356, Kaladp0055s0358, Kaladp0055s0365, Kaladp0055s0378, Kaladp0055s0390, Kaladp0055s0395, Kaladp0055s0427, Kaladp0055s0428, Kaladp0055s0429, Kaladp0055s0438, Kaladp0055s0439, Kaladp0055s0446, Kaladp0055s0449, Kaladp0055s0450, Kaladp0055s0452,
Kaladp0055s0453, Kaladp0055s0461, Kaladp0055s0472, Kaladp0055s0487, Kaladp0055s0490, Kaladp0055s0525, Kaladp0055s0526, Kaladp0055s0540, Kaladp0055s0555, Kaladp0055s0560, Kaladp0056s0008, Kaladp0056s0010, Kaladp0056s0012, Kaladp0056s0013, Kaladp0056s0019, Kaladp0056s0029, Kaladp0056s0031, Kaladp0056s0042, Kaladp0056s0047, Kaladp0056s0049, Kaladp0056s0060, Kaladp0056s0066, Kaladp0056s0067, Kaladp0056s0069, Kaladp0056s0079,
Kaladp0056s0108, Kaladp0056s0109, Kaladp0056s0111, Kaladp0056s0117, Kaladp0056s0121, Kaladp0056s0132, Kaladp0056s0145, Kaladp0056s0148, Kaladp0056s0152, Kaladp0056s0157, Kaladp0057s0016, Kaladp0057s0018, Kaladp0057s0026, Kaladp0057s0027, Kaladp0057s0029, Kaladp0057s0051, Kaladp0057s0054, Kaladp0057s0075, Kaladp0057s0086, Kaladp0057s0090, Kaladp0057s0094, Kaladp0057s0128, Kaladp0057s0129, Kaladp0057s0145, Kaladp0057s0147,
Kaladp0057s0150, Kaladp0058s0037, Kaladp0058s0038, Kaladp0058s0041, Kaladp0058s0043, Kaladp0058s0062, Kaladp0058s0063, Kaladp0058s0071, Kaladp0058s0074, Kaladp0058s0083, Kaladp0058s0086, Kaladp0058s0105, Kaladp0058s0111, Kaladp0058s0122, Kaladp0058s0129, Kaladp0058s0147, Kaladp0058s0150, Kaladp0058s0151, Kaladp0058s0162, Kaladp0058s0175, Kaladp0058s0187, Kaladp0058s0191, Kaladp0058s0192, Kaladp0058s0194, Kaladp0058s0197,
Kaladp0058s0199, Kaladp0058s0204, Kaladp0058s0217, Kaladp0058s0229, Kaladp0058s0230, Kaladp0058s0233, Kaladp0058s0234, Kaladp0058s0240, Kaladp0058s0241, Kaladp0058s0262, Kaladp0058s0265, Kaladp0058s0279, Kaladp0058s0288, Kaladp0058s0293, Kaladp0058s0297, Kaladp0058s0298, Kaladp0058s0320, Kaladp0058s0331, Kaladp0058s0333, Kaladp0058s0376, Kaladp0058s0397, Kaladp0058s0399, Kaladp0058s0404, Kaladp0058s0414, Kaladp0058s0438,
Kaladp0058s0451, Kaladp0058s0465, Kaladp0058s0471, Kaladp0058s0472, Kaladp0058s0476, Kaladp0058s0486, Kaladp0058s0491, Kaladp0058s0497, Kaladp0058s0501, Kaladp0058s0503, Kaladp0058s0514, Kaladp0058s0520, Kaladp0058s0540, Kaladp0058s0541, Kaladp0058s0549, Kaladp0058s0550, Kaladp0058s0551, Kaladp0058s0553, Kaladp0058s0554, Kaladp0058s0561, Kaladp0058s0562, Kaladp0058s0572, Kaladp0058s0573, Kaladp0058s0577, Kaladp0058s0584,
Kaladp0058s0585, Kaladp0058s0601, Kaladp0058s0620, Kaladp0058s0634, Kaladp0058s0640, Kaladp0058s0651, Kaladp0058s0652, Kaladp0058s0654, Kaladp0058s0659, Kaladp0059s0007, Kaladp0059s0016, Kaladp0059s0021, Kaladp0059s0029, Kaladp0059s0033, Kaladp0059s0035, Kaladp0059s0038, Kaladp0059s0048, Kaladp0059s0055, Kaladp0059s0059, Kaladp0059s0066, Kaladp0059s0088, Kaladp0059s0115, Kaladp0059s0117, Kaladp0059s0121, Kaladp0059s0122,
Kaladp0059s0129, Kaladp0059s0161, Kaladp0059s0166, Kaladp0059s0170, Kaladp0059s0175, Kaladp0059s0177, Kaladp0059s0186, Kaladp0059s0192, Kaladp0059s0199, Kaladp0059s0214, Kaladp0059s0219, Kaladp0059s0221, Kaladp0059s0222, Kaladp0059s0230, Kaladp0059s0237, Kaladp0059s0246, Kaladp0059s0251, Kaladp0059s0254, Kaladp0059s0264, Kaladp0059s0265, Kaladp0059s0268, Kaladp0059s0281, Kaladp0059s0283, Kaladp0059s0285, Kaladp0059s0288,
Kaladp0059s0291, Kaladp0059s0310, Kaladp0059s0339, Kaladp0059s0346, Kaladp0059s0348, Kaladp0060s0006, Kaladp0060s0013, Kaladp0060s0014, Kaladp0060s0023, Kaladp0060s0029, Kaladp0060s0034, Kaladp0060s0045, Kaladp0060s0054, Kaladp0060s0060, Kaladp0060s0066, Kaladp0060s0076, Kaladp0060s0077, Kaladp0060s0081, Kaladp0060s0090, Kaladp0060s0097, Kaladp0060s0099, Kaladp0060s0106, Kaladp0060s0109, Kaladp0060s0110, Kaladp0060s0117,
Kaladp0060s0123, Kaladp0060s0136, Kaladp0060s0144, Kaladp0060s0154, Kaladp0060s0162, Kaladp0060s0163, Kaladp0060s0165, Kaladp0060s0170, Kaladp0060s0173, Kaladp0060s0176, Kaladp0060s0183, Kaladp0060s0184, Kaladp0060s0196, Kaladp0060s0203, Kaladp0060s0208, Kaladp0060s0210, Kaladp0060s0219, Kaladp0060s0240, Kaladp0060s0255, Kaladp0060s0262, Kaladp0060s0269, Kaladp0060s0280, Kaladp0060s0284, Kaladp0060s0300, Kaladp0060s0310,
Kaladp0060s0321, Kaladp0060s0323, Kaladp0060s0326, Kaladp0060s0328, Kaladp0060s0335, Kaladp0060s0338, Kaladp0060s0339, Kaladp0060s0340, Kaladp0060s0341, Kaladp0060s0346, Kaladp0060s0350, Kaladp0060s0356, Kaladp0060s0374, Kaladp0060s0413, Kaladp0060s0471, Kaladp0060s0491, Kaladp0060s0496, Kaladp0060s0498, Kaladp0061s0002, Kaladp0061s0022, Kaladp0061s0040, Kaladp0061s0047, Kaladp0061s0063, Kaladp0061s0074, Kaladp0061s0076,
Kaladp0061s0077, Kaladp0061s0086, Kaladp0061s0088, Kaladp0061s0097, Kaladp0061s0100, Kaladp0061s0102, Kaladp0061s0120, Kaladp0061s0125, Kaladp0061s0163, Kaladp0061s0167, Kaladp0062s0026, Kaladp0062s0040, Kaladp0062s0046, Kaladp0062s0047, Kaladp0062s0048, Kaladp0062s0049, Kaladp0062s0056, Kaladp0062s0063, Kaladp0062s0078, Kaladp0062s0081, Kaladp0062s0087, Kaladp0062s0091, Kaladp0062s0092, Kaladp0062s0094, Kaladp0062s0095,
Kaladp0062s0096, Kaladp0062s0105, Kaladp0062s0109, Kaladp0062s0123, Kaladp0062s0142, Kaladp0062s0161, Kaladp0062s0172, Kaladp0062s0216, Kaladp0062s0219, Kaladp0062s0220, Kaladp0062s0223, Kaladp0063s0003, Kaladp0063s0018, Kaladp0063s0022, Kaladp0063s0053, Kaladp0063s0058, Kaladp0063s0061, Kaladp0064s0006, Kaladp0064s0009, Kaladp0064s0015, Kaladp0064s0022, Kaladp0064s0026, Kaladp0064s0028, Kaladp0064s0044, Kaladp0064s0049,
Kaladp0064s0054, Kaladp0064s0059, Kaladp0064s0078, Kaladp0064s0083, Kaladp0064s0085, Kaladp0064s0088, Kaladp0064s0097, Kaladp0064s0113, Kaladp0064s0126, Kaladp0064s0127, Kaladp0064s0133, Kaladp0064s0148, Kaladp0064s0153, Kaladp0065s0003, Kaladp0065s0005, Kaladp0065s0013, Kaladp0065s0018, Kaladp0065s0027, Kaladp0065s0033, Kaladp0065s0037, Kaladp0065s0040, Kaladp0065s0043, Kaladp0065s0056, Kaladp0065s0058, Kaladp0066s0010,
Kaladp0066s0018, Kaladp0066s0025, Kaladp0066s0026, Kaladp0066s0028, Kaladp0066s0053, Kaladp0066s0055, Kaladp0066s0056, Kaladp0066s0057, Kaladp0066s0058, Kaladp0066s0059, Kaladp0066s0060, Kaladp0066s0070, Kaladp0066s0073, Kaladp0066s0089, Kaladp0066s0095, Kaladp0066s0105, Kaladp0066s0107, Kaladp0066s0110, Kaladp0066s0116, Kaladp0066s0117, Kaladp0066s0119, Kaladp0067s0014, Kaladp0067s0015, Kaladp0067s0028, Kaladp0067s0035,
Kaladp0067s0036, Kaladp0067s0038, Kaladp0067s0044, Kaladp0067s0050, Kaladp0067s0065, Kaladp0067s0072, Kaladp0067s0075, Kaladp0067s0083, Kaladp0067s0084, Kaladp0067s0118, Kaladp0067s0121, Kaladp0067s0129, Kaladp0067s0135, Kaladp0067s0142, Kaladp0067s0144, Kaladp0067s0151, Kaladp0067s0153, Kaladp0067s0154, Kaladp0067s0156, Kaladp0067s0167, Kaladp0067s0173, Kaladp0067s0174, Kaladp0067s0179, Kaladp0067s0185, Kaladp0067s0194,
Kaladp0067s0197, Kaladp0067s0198, Kaladp0067s0213, Kaladp0067s0221, Kaladp0067s0222, Kaladp0067s0232, Kaladp0067s0268, Kaladp0067s0271, Kaladp0067s0278, Kaladp0067s0280, Kaladp0067s0282, Kaladp0067s0283, Kaladp0067s0286, Kaladp0067s0289, Kaladp0067s0303, Kaladp0067s0313, Kaladp0068s0004, Kaladp0068s0024, Kaladp0068s0028, Kaladp0068s0033, Kaladp0068s0041, Kaladp0068s0043, Kaladp0068s0069, Kaladp0068s0080, Kaladp0068s0083,
Kaladp0068s0087, Kaladp0068s0092, Kaladp0068s0119, Kaladp0068s0148, Kaladp0068s0150, Kaladp0068s0151, Kaladp0068s0160, Kaladp0068s0167, Kaladp0068s0189, Kaladp0068s0190, Kaladp0068s0200, Kaladp0068s0202, Kaladp0068s0207, Kaladp0068s0213, Kaladp0068s0219, Kaladp0068s0223, Kaladp0068s0225, Kaladp0068s0241, Kaladp0068s0259, Kaladp0068s0261, Kaladp0068s0272, Kaladp0068s0273, Kaladp0068s0275, Kaladp0068s0278, Kaladp0068s0279,
Kaladp0068s0284, Kaladp0068s0290, Kaladp0068s0294, Kaladp0068s0298, Kaladp0068s0308, Kaladp0068s0310, Kaladp0068s0323, Kaladp0068s0328, Kaladp0068s0341, Kaladp0068s0349, Kaladp0068s0377, Kaladp0068s0380, Kaladp0069s0012, Kaladp0069s0014, Kaladp0069s0017, Kaladp0069s0019, Kaladp0069s0022, Kaladp0069s0033, Kaladp0069s0035, Kaladp0069s0042, Kaladp0069s0052, Kaladp0069s0054, Kaladp0069s0066, Kaladp0069s0072, Kaladp0069s0073,
Kaladp0069s0074, Kaladp0069s0075, Kaladp0069s0085, Kaladp0069s0102, Kaladp0069s0109, Kaladp0070s0002, Kaladp0070s0012, Kaladp0070s0013, Kaladp0070s0016, Kaladp0070s0029, Kaladp0070s0033, Kaladp0070s0035, Kaladp0070s0059, Kaladp0070s0061, Kaladp0070s0063, Kaladp0070s0084, Kaladp0070s0090, Kaladp0070s0099, Kaladp0070s0110, Kaladp0070s0116, Kaladp0070s0132, Kaladp0070s0152, Kaladp0070s0165, Kaladp0070s0167, Kaladp0070s0168,
Kaladp0070s0175, Kaladp0070s0176, Kaladp0070s0178, Kaladp0070s0179, Kaladp0071s0019, Kaladp0071s0059, Kaladp0071s0069, Kaladp0071s0075, Kaladp0071s0077, Kaladp0071s0094, Kaladp0071s0100, Kaladp0071s0101, Kaladp0071s0106, Kaladp0071s0111, Kaladp0071s0121, Kaladp0071s0129, Kaladp0071s0139, Kaladp0071s0146, Kaladp0071s0149, Kaladp0071s0153, Kaladp0071s0159, Kaladp0071s0172, Kaladp0071s0187, Kaladp0071s0189, Kaladp0071s0191,
Kaladp0071s0199, Kaladp0071s0202, Kaladp0071s0210, Kaladp0071s0211, Kaladp0071s0217, Kaladp0071s0220, Kaladp0071s0245, Kaladp0071s0246, Kaladp0071s0263, Kaladp0071s0270, Kaladp0071s0283, Kaladp0071s0285, Kaladp0071s0287, Kaladp0071s0306, Kaladp0071s0311, Kaladp0071s0315, Kaladp0071s0326, Kaladp0071s0344, Kaladp0071s0347, Kaladp0071s0348, Kaladp0071s0352, Kaladp0071s0363, Kaladp0071s0364, Kaladp0071s0365, Kaladp0071s0369
